# Sulfur metabolism - Xanthomonas euroxanthea
KEGG pathway xeu00920
Organism: Xanthomonas euroxanthea (Prokaryotes > Bacteria > other Gammaproteobacteria > Xanthomonas)
Derived from the reference map by orthology, which does not show that the pathway is active here.
Only part of this genome's gene assignments is listed here.
Class: Metabolism > Energy metabolism

Assimilatory sulfate reduction, sulfate => H2S (module M00176, complete in this genome)
1) Sulfate <=> Adenylyl sulfate. ATP + Sulfate <=> Diphosphate + Adenylyl sulfate (R00529, EC 2.7.7.4). Catalysed by bifunctional enzyme CysN/CysC: cysN (XSP_003159); sulfate adenylyltransferase subunit 2: cysD (XSP_003160).
2) Adenylyl sulfate => 3'-Phosphoadenylyl sulfate. ATP + Adenylyl sulfate <=> ADP + 3'-Phosphoadenylyl sulfate (R00509, EC 2.7.1.25). Catalysed by bifunctional enzyme CysN/CysC: cysN.
3) 3'-Phosphoadenylyl sulfate => Sulfite. Reaction R02021.
4) Sulfite <=> Hydrogen sulfide. Hydrogen sulfide + 3 NADP+ + 3 H2O <=> Sulfite + 3 NADPH + 3 H+ (R00858, EC 1.8.1.2). Catalysed by sulfite reductase (NADPH) hemoprotein beta-component: cysI (XSP_003162).

Further reactions
- 3'-Phosphoadenylyl sulfate => Adenylyl sulfate. 3'-Phosphoadenylyl sulfate + H2O <=> Adenylyl sulfate + Orthophosphate (R00508, EC 3.1.3.7). Catalysed by 3'(2'), 5'-bisphosphate nucleotidase: cysQ (XSP_002979).
- O-Succinyl-L-homoserine + Hydrogen sulfide => Succinate + L-Homocysteine. O-Succinyl-L-homoserine + Hydrogen sulfide <=> L-Homocysteine + Succinate (R01288, EC 2.5.1.48). Catalysed by cystathionine gamma-synthase: XSP_002955.
- L-Homoserine => O-Succinyl-L-homoserine. Succinyl-CoA + L-Homoserine <=> CoA + O-Succinyl-L-homoserine (R01777, EC 2.3.1.46). Catalysed by homoserine O-acetyltransferase/O-succinyltransferase: XSP_002344.
- Alkanesulfonate => Sulfite. Alkanesulfonate + Reduced FMN + Oxygen <=> Aldehyde + FMN + Sulfite + H2O (R07210, EC 1.14.14.5). Catalysed by FMN reductase: msuE (XSP_000335).
- Methanesulfonic acid => Sulfite. Methanesulfonic acid + Reduced FMN + Oxygen <=> FMN + Sulfite + H2O + Formaldehyde (R10206, EC 1.14.14.34, 1.14.14.5). Catalysed by FMN reductase: msuE.

Other genes on the map
- XSP_001003: sulfate/molybdate ABC transporter ATP-binding protein [K02045; EC 7.3.2.3]
- cysT (XSP_001001): sulfate ABC transporter permease subunit CysT [K02046]
- cysW (XSP_001002): sulfate ABC transporter permease subunit CysW [K02047]
- XSP_000834: ABC transporter substrate-binding protein [K15553]
- XSP_003090: aliphatic sulfonate ABC transporter substrate-binding protein [K15553]
- XSP_000832: ABC transporter permease [K15554]
- ssuC (XSP_003089): aliphatic sulfonate ABC transporter permease SsuC [K15554]
- XSP_000833: ABC transporter ATP-binding protein [K15555; EC 7.6.2.14]
- XSP_003088: ATP-binding cassette domain-containing protein [K15555; EC 7.6.2.14]
- XSP_001000: sulfate ABC transporter substrate-binding protein [K23163]

Modules complete in this genome
- Assimilatory sulfate reduction, sulfate => H2S (M00176)
